FAD biosynthesis in Mesorhizobium denitrificans

Class: Cofactor biosynthesis. Proteins placed by automatic annotation (unreviewed entries).

Sub-pathway: FAD from FMN
Step 1 of 1: FAD synthase (EC 2.7.7.2); riboflavin kinase (EC 2.7.1.26). Genes: DY251_02785 (A0A371XII9)
  FMN + ATP + H(+) = FAD + diphosphate [RHEA:17237]
  riboflavin + ATP = FMN + ADP + H(+) [RHEA:14357]
